Organism: Paramormyrops kingsleyae. Proteins placed by automatic annotation (unreviewed entries).

Member: Delta(14)-sterol reductase (EC 1.3.1.70). Genes: ENSPKIG00000023028.1 (A0A3B3QJK6)
  4,4-dimethyl-5alpha-cholesta-8,24-dien-3beta-ol + NADP(+) = 4,4-dimethyl-5alpha-cholesta-8,14,24-trien-3beta-ol + NADPH + H(+) [RHEA:18561]
  5alpha-cholest-8,14-dien-3beta-ol + NADPH + H(+) = 5alpha-cholest-8-en-3beta-ol + NADP(+) [RHEA:46456]
  4,4-dimethyl-8,14-cholestadien-3beta-ol + NADPH + H(+) = 4,4-dimethyl-5alpha-cholest-8-en-3beta-ol + NADP(+) [RHEA:46812]
Member: Delta(14)-sterol reductase (EC 1.3.1.70). Genes: ENSPKIG00000014887.1 (A0A3B3T0T2)
  4,4-dimethyl-5alpha-cholesta-8,24-dien-3beta-ol + NADP(+) = 4,4-dimethyl-5alpha-cholesta-8,14,24-trien-3beta-ol + NADPH + H(+) [RHEA:18561]
  4,4-dimethyl-8,14-cholestadien-3beta-ol + NADPH + H(+) = 4,4-dimethyl-5alpha-cholest-8-en-3beta-ol + NADP(+) [RHEA:46812]
  5alpha-cholest-8,14-dien-3beta-ol + NADPH + H(+) = 5alpha-cholest-8-en-3beta-ol + NADP(+) [RHEA:46456]
Member: diphosphomevalonate decarboxylase (EC 4.1.1.33). Genes: ENSPKIG00000019988.1 (A0A3B3Q5H6)
  (R)-5-diphosphomevalonate + ATP = isopentenyl diphosphate + ADP + CO2 + phosphate [RHEA:23732]
Member: 7-dehydrocholesterol reductase (EC 1.3.1.21). Genes: ENSPKIG00000022717.1 (A0A3B3QKR0)
  cholesterol + NADP(+) = 7-dehydrocholesterol + NADPH + H(+) [RHEA:23984]
  7-dehydrodesmosterol + NADPH + H(+) = desmosterol + NADP(+) [RHEA:46740]
Member: Delta(14)-sterol reductase (EC 1.3.1.70). Genes: ENSPKIG00000014887.1 (A0A3B3T097)
  5alpha-cholest-8,14-dien-3beta-ol + NADPH + H(+) = 5alpha-cholest-8-en-3beta-ol + NADP(+) [RHEA:46456]
  4,4-dimethyl-8,14-cholestadien-3beta-ol + NADPH + H(+) = 4,4-dimethyl-5alpha-cholest-8-en-3beta-ol + NADP(+) [RHEA:46812]
  4,4-dimethyl-5alpha-cholesta-8,24-dien-3beta-ol + NADP(+) = 4,4-dimethyl-5alpha-cholesta-8,14,24-trien-3beta-ol + NADPH + H(+) [RHEA:18561]

Pathway: cholesterol biosynthesis (steroid biosynthesis) in Paramormyrops kingsleyae.
